Mismatch repair - Shewanella litorisediminis
KEGG pathway slit03430
Organism: Shewanella litorisediminis (Prokaryotes > Bacteria > other Gammaproteobacteria > Shewanella)
Derived from the reference map by orthology, which does not show that the pathway is active here.
Class: Genetic Information Processing > Replication and repair

[Genes]
  mutS (JQC75_05035): DNA mismatch repair protein MutS [K03555]
  mutL (JQC75_15540): DNA mismatch repair endonuclease MutL [K03572]
  mutH (JQC75_04080): DNA mismatch repair endonuclease MutH [K03573]
  uvrD (JQC75_02005): DNA helicase II [K03657; EC 5.6.2.4]
  sbcB (JQC75_10090): exodeoxyribonuclease I [K01141; EC 3.1.11.1]
  xseA (JQC75_12175): exodeoxyribonuclease VII large subunit [K03601; EC 3.1.11.6]
  xseB (JQC75_12630): exodeoxyribonuclease VII small subunit [K03602; EC 3.1.11.6]
  recJ (JQC75_14180): single-stranded-DNA-specific exonuclease RecJ [K07462; EC 3.1.-.-]
  ssb (JQC75_02475): single-stranded DNA-binding protein [K03111]
  dnaE (JQC75_05660): DNA polymerase III subunit alpha [K02337; EC 2.7.7.7]
  dnaN (JQC75_00010): DNA polymerase III subunit beta [K02338; EC 2.7.7.7]
  dnaX (JQC75_06460): DNA polymerase III subunit gamma/tau [K02343; EC 2.7.7.7]
  holA (JQC75_13430): DNA polymerase III subunit delta [K02340; EC 2.7.7.7]
  holB (JQC75_10440): DNA polymerase III subunit delta' [K02341; EC 2.7.7.7]
  JQC75_07495: 3'-5' exonuclease [K02342; EC 2.7.7.7]
  JQC75_08160: hypothetical protein [K02342; EC 2.7.7.7]
  dnaQ (JQC75_09620): DNA polymerase III subunit epsilon [K02342; EC 2.7.7.7]
  JQC75_03730: DNA polymerase III subunit chi [K02339; EC 2.7.7.7]
  ligA (JQC75_07450): NAD-dependent DNA ligase LigA [K01972; EC 6.5.1.2]
  JQC75_17300: Dam family site-specific DNA-(adenine-N6)-methyltransferase [K06223; EC 2.1.1.72]
